Organism: Rubellimicrobium thermophilum DSM 16684. Proteins placed by automatic annotation (unreviewed entries).

Sub-pathway: UMP from uracil
Step 1 of 1: uracil phosphoribosyltransferase (EC 2.4.2.9). Genes: upp (ruthe_00476, S9R147)
  UMP + diphosphate = 5-phospho-alpha-D-ribose 1-diphosphate + uracil [RHEA:13017]

Pathway: UMP biosynthesis via salvage pathway (pyrimidine metabolism) in Rubellimicrobium thermophilum DSM 16684.
